Pyruvate fermentation to lactate in Brachyspira hyodysenteriae WA1

Class: Fermentation. Proteins placed by automatic annotation (unreviewed entries).

Sub-pathway: (S)-lactate from pyruvate
Step 1 of 1: L-lactate dehydrogenase (EC 1.1.1.27). Genes: ldh (BHWA1_01750, A0A3B6V9Q7)
  (S)-lactate + NAD(+) = pyruvate + NADH + H(+) [RHEA:23444]
